A KEGG organism pathway
Organism: Mycolicibacterium chitae (Prokaryotes > Bacteria > Actinomycetota > Mycolicibacterium)
The steps and any description are KEGG's general ones. This genome's genes are matched to them by orthology.

[Reaction sequence 1 (genes listed for only part of it)]
(1) trans-Cinnamate => cis-3-(3-Carboxyethenyl)-3,5-cyclohexadiene-1,2-diol. trans-Cinnamate + Oxygen + NADH + H+ <=> cis-3-(3-Carboxyethenyl)-3,5-cyclohexadiene-1,2-diol + NAD+ (R06783, EC 1.14.12.19). Catalysed by 3-phenylpropionate/trans-cinnamate dioxygenase ferredoxin reductase component: MCHIJ_36620, MCHIJ_37920.
(2) cis-3-(3-Carboxyethenyl)-3,5-cyclohexadiene-1,2-diol => trans-2,3-Dihydroxycinnamate. Reaction R06785. No gene is listed for this step.
(3) From the substrate of step 1: trans-Cinnamate => trans-3-Hydroxycinnamate. Reaction R06781. No gene is listed for this step.
(4) trans-3-Hydroxycinnamate => trans-2,3-Dihydroxycinnamate. trans-3-Hydroxycinnamate + Oxygen + NADH + H+ <=> trans-2,3-Dihydroxycinnamate + H2O + NAD+ (R06787, EC 1.14.13.127). Catalysed by 3-(3-hydroxy-phenyl)propionate hydroxylase: mhpA_1 (MCHIJ_29330), mhpA_2 (MCHIJ_29940).
(5) trans-2,3-Dihydroxycinnamate => 2-Hydroxy-6-ketononatrienedioate. trans-2,3-Dihydroxycinnamate + Oxygen <=> 2-Hydroxy-6-ketononatrienedioate (R06788, EC 1.13.11.16). Catalysed by 2,3-dihydroxyphenylpropionate 1,2-dioxygenase: mhpB (MCHIJ_29340).
(6) 2-Hydroxy-6-ketononatrienedioate => 2-Hydroxy-2,4-pentadienoate. 2-Hydroxy-6-ketononatrienedioate + H2O <=> 2-Hydroxy-2,4-pentadienoate + Fumarate (R06789, EC 3.7.1.14). Catalysed by 2-hydroxy-6-oxonona-2,4-dienedioate hydrolase: MCHIJ_29320.
(7) 2-Hydroxy-2,4-pentadienoate => 4-Hydroxy-2-oxopentanoate. 2-Hydroxy-2,4-pentadienoate + H2O <=> 4-Hydroxy-2-oxopentanoate (R02601, EC 4.2.1.80). Catalysed by 2-keto-4-pentenoate hydratase: MCHIJ_19780.
(8) 4-Hydroxy-2-oxopentanoate => Acetaldehyde. Acetaldehyde + Pyruvate <=> 4-Hydroxy-2-oxopentanoate (R00750, EC 4.1.3.39). Catalysed by 4-hydroxy 2-oxovalerate aldolase: bphI-2 (MCHIJ_19800).
(9) Acetaldehyde <=> Acetyl-CoA. Acetaldehyde + CoA + NAD+ <=> Acetyl-CoA + NADH + H+ (R00228, EC 1.2.1.10). Catalysed by acetaldehyde dehydrogenase: MCHIJ_19790.

[Reaction sequence 2 (genes listed for only part of it)]
(1) Phenylacetic acid => Phenylacetyl-CoA. ATP + Phenylacetic acid + CoA <=> AMP + Diphosphate + Phenylacetyl-CoA (R02539, EC 6.2.1.30). Catalysed by phenylacetate-CoA ligase: paaK (MCHIJ_36440).
(2) Phenylacetyl-CoA => 2-(1,2-Epoxy-1,2-dihydrophenyl)acetyl-CoA. Reaction R09838. No gene is listed for this step.
(3) 2-(1,2-Epoxy-1,2-dihydrophenyl)acetyl-CoA <=> 2-Oxepin-2(3H)-ylideneacetyl-CoA (R09837, EC 5.3.3.18). Catalysed by 2-(1,2-epoxy-1,2-dihydrophenyl)acetyl-CoA isomerase: MCHIJ_20980, MCHIJ_33900, MCHIJ_11350.
(4) 2-Oxepin-2(3H)-ylideneacetyl-CoA => 3-Oxo-5,6-dehydrosuberyl-CoA semialdehyde. Reaction R09836. No gene is listed for this step.
(5) 3-Oxo-5,6-dehydrosuberyl-CoA semialdehyde => 3-Oxo-5,6-dehydrosuberyl-CoA. Reaction R09820. No gene is listed for this step.
(6) 3-Oxo-5,6-dehydrosuberyl-CoA => 5-Carboxy-2-pentenoyl-CoA. 3-Oxo-5,6-dehydrosuberyl-CoA + CoA <=> 5-Carboxy-2-pentenoyl-CoA + Acetyl-CoA (R09839, EC 2.3.1.223). Catalysed by 2-(1,2-epoxy-1,2-dihydrophenyl)acetyl-CoA isomerase: MCHIJ_20980, MCHIJ_33900, MCHIJ_11350.
(7) 5-Carboxy-2-pentenoyl-CoA => (3S)-3-Hydroxyadipyl-CoA. 5-Carboxy-2-pentenoyl-CoA + H2O <=> (3S)-3-Hydroxyadipyl-CoA (R06942, EC 4.2.1.17). Catalysed by enoyl-CoA hydratase: echA8 (MCHIJ_25060), MCHIJ_30330, MCHIJ_41140, echA17 (MCHIJ_46410).
(8) (3S)-3-Hydroxyadipyl-CoA => 3-Oxoadipyl-CoA. (3S)-3-Hydroxyadipyl-CoA + NAD+ <=> 3-Oxoadipyl-CoA + NADH + H+ (R06941, EC 1.1.1.157). Catalysed by 3-hydroxybutyryl-CoA dehydrogenase: paaH (MCHIJ_39470), fadB2 (MCHIJ_03660).
(9) 3-Oxoadipyl-CoA => Succinyl-CoA. Reaction R00829. No gene is listed for this step.

[Further reactions]
- 3-(2,3-Dihydroxyphenyl)propanoate => 2-Hydroxy-6-oxonona-2,4-diene-1,9-dioate. 3-(2,3-Dihydroxyphenyl)propanoate + Oxygen <=> 2-Hydroxy-6-oxonona-2,4-diene-1,9-dioate (R04376, EC 1.13.11.16). Catalysed by 2,3-dihydroxyphenylpropionate 1,2-dioxygenase: mhpB.
- 2-Hydroxy-6-oxonona-2,4-diene-1,9-dioate => Succinate + 2-Hydroxy-2,4-pentadienoate. 2-Hydroxy-2,4-pentadienoate + Succinate <=> 2-Hydroxy-6-oxonona-2,4-diene-1,9-dioate + H2O (R02603, EC 3.7.1.14). Catalysed by 2-hydroxy-6-oxonona-2,4-dienedioate hydrolase: MCHIJ_29320.
- 3-(3-Hydroxyphenyl)propanoic acid => 3-(2,3-Dihydroxyphenyl)propanoate. 3-(3-Hydroxyphenyl)propanoic acid + Oxygen + NADH + H+ <=> 3-(2,3-Dihydroxyphenyl)propanoate + H2O + NAD+ (R06786, EC 1.14.13.127). Catalysed by 3-(3-hydroxy-phenyl)propionate hydroxylase: mhpA_1, mhpA_2.
- Phenylpropanoate => cis-3-(Carboxy-ethyl)-3,5-cyclo-hexadiene-1,2-diol. Phenylpropanoate + Oxygen + NADH + H+ <=> cis-3-(Carboxy-ethyl)-3,5-cyclo-hexadiene-1,2-diol + NAD+ (R06782, EC 1.14.12.19). Catalysed by 3-phenylpropionate/trans-cinnamate dioxygenase ferredoxin reductase component: MCHIJ_36620, MCHIJ_37920.
- Phenylpyruvate <=> L-Phenylalanine. L-Phenylalanine + 2-Oxoglutarate <=> Phenylpyruvate + L-Glutamate (R00694, EC 2.6.1.9). Catalysed by histidinol-phosphate aminotransferase: hisC (MCHIJ_40530), pat (MCHIJ_17030).
- D-Phenylalanine => Phenylpyruvate. D-Phenylalanine + H2O + Quinone <=> Phenylpyruvate + Ammonia + Hydroquinone (R01374, EC 1.4.5.1). Catalysed by D-amino-acid dehydrogenase: MCHIJ_32040.
- Phenylacetaldehyde <=> Phenylacetic acid. Phenylacetaldehyde + NAD+ + H2O <=> Phenylacetic acid + NADH + H+ (R02536, EC 1.2.1.39). Catalysed by phenylacetaldehyde dehydrogenase: MCHIJ_48650, MCHIJ_07740.
- 2-Phenylacetamide => Phenylacetic acid. 2-Phenylacetamide + H2O <=> Phenylacetic acid + Ammonia (R02540, EC 3.5.1.4). Catalysed by amidase: amiB2 (MCHIJ_27270), amiA2 (MCHIJ_31740), amiC (MCHIJ_45180), amiD (MCHIJ_14020).
- L-Phenylalanine => 2-Phenylacetamide. L-Phenylalanine + Oxygen <=> 2-Phenylacetamide + CO2 (R00698, EC 1.11.1.21). Catalysed by catalase-peroxidase: katG1 (MCHIJ_38440), katG2 (MCHIJ_38790).
- Phenethylamine <=> Phenylacetaldehyde. Phenethylamine + Oxygen + H2O <=> Phenylacetaldehyde + Ammonia + Hydrogen peroxide (R02613, EC 1.4.3.21, 1.4.3.4). Catalysed by monoamine oxidase: MCHIJ_48470, MCHIJ_17420; primary-amine oxidase: MCHIJ_39870.
- Phenylethyl alcohol <=> Phenylacetaldehyde. Phenylethyl alcohol + NAD+ <=> Phenylacetaldehyde + NADH + H+ (R02611, EC 1.1.1.90). Catalysed by aryl-alcohol dehydrogenase: MCHIJ_36610, MCHIJ_41180.

The pathway described above: Phenylalanine metabolism - Mycolicibacterium chitae
KEGG pathway mcht00360
Class: Metabolism > Amino acid metabolism

[Modules complete in this genome]
- Trans-cinnamate degradation, trans-cinnamate => acetyl-CoA (M00545)
